Glycerophospholipid metabolism in 'Catharanthus roseus' aster yellows phytoplasma

Class: Membrane lipid metabolism. Proteins placed by automatic annotation (unreviewed entries).

Member: glycerol-3-phosphate dehydrogenase [NAD(P)(+)] (EC 1.1.1.94); glycerol-3-phosphate dehydrogenase (NAD(+)) (EC 1.1.1.8). Genes: gpsA (EXT02_01820, A0A4P6MDT7)
  sn-glycerol 3-phosphate + NAD(+) = dihydroxyacetone phosphate + NADH + H(+) [RHEA:11092]
  sn-glycerol 3-phosphate + NADP(+) = dihydroxyacetone phosphate + NADPH + H(+) [RHEA:11096]
